Fatty acid degradation - Catenovulum adriaticum
KEGG pathway catt00071
Organism: Catenovulum adriaticum (Prokaryotes > Bacteria > other Gammaproteobacteria > Catenovulum)
Projected from a reference pathway through KEGG orthologs, so not all of it need apply to this organism.
Class: Metabolism > Lipid metabolism

beta-Oxidation (module M00087, complete in this genome)
Step 1: Palmitoyl-CoA => trans-Hexadec-2-enoyl-CoA. Palmitoyl-CoA + FAD <=> trans-Hexadec-2-enoyl-CoA + FADH2 (R01279, EC 1.3.99.-). Catalysed by acyl-CoA dehydrogenase: OLW01_07305.
Step 2: trans-Hexadec-2-enoyl-CoA <=> (S)-3-Hydroxyhexadecanoyl-CoA. (S)-3-Hydroxyhexadecanoyl-CoA <=> trans-Hexadec-2-enoyl-CoA + H2O (R04738, EC 4.2.1.17). Catalysed by 3-hydroxyacyl-CoA dehydrogenase / enoyl-CoA hydratase / 3-hydroxybutyryl-CoA epimerase: fadJ (OLW01_05820); 3-hydroxyacyl-CoA dehydrogenase / enoyl-CoA hydratase / 3-hydroxybutyryl-CoA epimerase / enoyl-CoA isomerase: fadB (OLW01_12680).
Step 3: (S)-3-Hydroxyhexadecanoyl-CoA <=> 3-Oxopalmitoyl-CoA. (S)-3-Hydroxyhexadecanoyl-CoA + NAD+ <=> 3-Oxopalmitoyl-CoA + NADH + H+ (R04737, EC 1.1.1.35). Catalysed by 3-hydroxyacyl-CoA dehydrogenase / enoyl-CoA hydratase / 3-hydroxybutyryl-CoA epimerase: fadJ; 3-hydroxyacyl-CoA dehydrogenase / enoyl-CoA hydratase / 3-hydroxybutyryl-CoA epimerase / enoyl-CoA isomerase: fadB.
Step 4: 3-Oxopalmitoyl-CoA <=> Tetradecanoyl-CoA + Acetyl-CoA. Tetradecanoyl-CoA + Acetyl-CoA <=> CoA + 3-Oxopalmitoyl-CoA (R03991, EC 2.3.1.16). Catalysed by acetyl-CoA acyltransferase: fadA (OLW01_12685), fadI (OLW01_05815).
Step 5: Tetradecanoyl-CoA => trans-Tetradec-2-enoyl-CoA. Tetradecanoyl-CoA + FAD <=> trans-Tetradec-2-enoyl-CoA + FADH2 (R03990, EC 1.3.99.-). Catalysed by acyl-CoA dehydrogenase: OLW01_07305.
Step 6: trans-Tetradec-2-enoyl-CoA <=> (S)-3-Hydroxytetradecanoyl-CoA. (S)-3-Hydroxytetradecanoyl-CoA <=> trans-Tetradec-2-enoyl-CoA + H2O (R04740, EC 4.2.1.17). Catalysed by 3-hydroxyacyl-CoA dehydrogenase / enoyl-CoA hydratase / 3-hydroxybutyryl-CoA epimerase: fadJ; 3-hydroxyacyl-CoA dehydrogenase / enoyl-CoA hydratase / 3-hydroxybutyryl-CoA epimerase / enoyl-CoA isomerase: fadB.
Step 7: (S)-3-Hydroxytetradecanoyl-CoA <=> 3-Oxotetradecanoyl-CoA. (S)-3-Hydroxytetradecanoyl-CoA + NAD+ <=> 3-Oxotetradecanoyl-CoA + NADH (R04739, EC 1.1.1.35). Catalysed by 3-hydroxyacyl-CoA dehydrogenase / enoyl-CoA hydratase / 3-hydroxybutyryl-CoA epimerase: fadJ; 3-hydroxyacyl-CoA dehydrogenase / enoyl-CoA hydratase / 3-hydroxybutyryl-CoA epimerase / enoyl-CoA isomerase: fadB.
Step 8: 3-Oxotetradecanoyl-CoA <=> Lauroyl-CoA + Acetyl-CoA. Lauroyl-CoA + Acetyl-CoA <=> CoA + 3-Oxotetradecanoyl-CoA (R03858, EC 2.3.1.16). Catalysed by acetyl-CoA acyltransferase: fadA, fadI.
Step 9: Lauroyl-CoA => 2-trans-Dodecenoyl-CoA. Lauroyl-CoA + FAD <=> 2-trans-Dodecenoyl-CoA + FADH2 (R03857, EC 1.3.99.-). Catalysed by acyl-CoA dehydrogenase: OLW01_07305.
Step 10: 2-trans-Dodecenoyl-CoA <=> (S)-3-Hydroxydodecanoyl-CoA. (S)-3-Hydroxydodecanoyl-CoA <=> 2-trans-Dodecenoyl-CoA + H2O (R04170, EC 4.2.1.17). Catalysed by 3-hydroxyacyl-CoA dehydrogenase / enoyl-CoA hydratase / 3-hydroxybutyryl-CoA epimerase: fadJ; 3-hydroxyacyl-CoA dehydrogenase / enoyl-CoA hydratase / 3-hydroxybutyryl-CoA epimerase / enoyl-CoA isomerase: fadB.
Step 11: (S)-3-Hydroxydodecanoyl-CoA <=> 3-Oxododecanoyl-CoA. (S)-3-Hydroxydodecanoyl-CoA + NAD+ <=> 3-Oxododecanoyl-CoA + NADH + H+ (R04741, EC 1.1.1.35). Catalysed by 3-hydroxyacyl-CoA dehydrogenase / enoyl-CoA hydratase / 3-hydroxybutyryl-CoA epimerase: fadJ; 3-hydroxyacyl-CoA dehydrogenase / enoyl-CoA hydratase / 3-hydroxybutyryl-CoA epimerase / enoyl-CoA isomerase: fadB.
Step 12: 3-Oxododecanoyl-CoA <=> Decanoyl-CoA + Acetyl-CoA. Decanoyl-CoA + Acetyl-CoA <=> CoA + 3-Oxododecanoyl-CoA (R04742, EC 2.3.1.16). Catalysed by acetyl-CoA acyltransferase: fadA, fadI.
Step 13: Decanoyl-CoA => trans-Dec-2-enoyl-CoA. Decanoyl-CoA + FAD <=> trans-Dec-2-enoyl-CoA + FADH2 (R04754, EC 1.3.99.-). Catalysed by acyl-CoA dehydrogenase: OLW01_07305.
Step 14: trans-Dec-2-enoyl-CoA <=> (S)-Hydroxydecanoyl-CoA. (S)-Hydroxydecanoyl-CoA <=> trans-Dec-2-enoyl-CoA + H2O (R04744, EC 4.2.1.17). Catalysed by 3-hydroxyacyl-CoA dehydrogenase / enoyl-CoA hydratase / 3-hydroxybutyryl-CoA epimerase: fadJ; 3-hydroxyacyl-CoA dehydrogenase / enoyl-CoA hydratase / 3-hydroxybutyryl-CoA epimerase / enoyl-CoA isomerase: fadB.
Step 15: (S)-Hydroxydecanoyl-CoA <=> 3-Oxodecanoyl-CoA. Reaction R04743. No gene is listed for this step.
Step 16: 3-Oxodecanoyl-CoA <=> Octanoyl-CoA + Acetyl-CoA. Octanoyl-CoA + Acetyl-CoA <=> CoA + 3-Oxodecanoyl-CoA (R03778, EC 2.3.1.16). Catalysed by acetyl-CoA acyltransferase: fadA, fadI.
Step 17: Octanoyl-CoA => trans-Oct-2-enoyl-CoA. Octanoyl-CoA + FAD <=> trans-Oct-2-enoyl-CoA + FADH2 (R03777, EC 1.3.99.-). Catalysed by acyl-CoA dehydrogenase: OLW01_07305.
Step 18: trans-Oct-2-enoyl-CoA <=> (S)-3-Hydroxyoctanoyl-CoA. (S)-3-Hydroxyoctanoyl-CoA <=> trans-Oct-2-enoyl-CoA + H2O (R04746, EC 4.2.1.17). Catalysed by 3-hydroxyacyl-CoA dehydrogenase / enoyl-CoA hydratase / 3-hydroxybutyryl-CoA epimerase: fadJ; 3-hydroxyacyl-CoA dehydrogenase / enoyl-CoA hydratase / 3-hydroxybutyryl-CoA epimerase / enoyl-CoA isomerase: fadB.
Step 19: (S)-3-Hydroxyoctanoyl-CoA <=> 3-Oxooctanoyl-CoA. (S)-3-Hydroxyoctanoyl-CoA + NAD+ <=> 3-Oxooctanoyl-CoA + NADH + H+ (R04745, EC 1.1.1.35). Catalysed by 3-hydroxyacyl-CoA dehydrogenase / enoyl-CoA hydratase / 3-hydroxybutyryl-CoA epimerase: fadJ; 3-hydroxyacyl-CoA dehydrogenase / enoyl-CoA hydratase / 3-hydroxybutyryl-CoA epimerase / enoyl-CoA isomerase: fadB.
Step 20: 3-Oxooctanoyl-CoA <=> Hexanoyl-CoA + Acetyl-CoA. Hexanoyl-CoA + Acetyl-CoA <=> CoA + 3-Oxooctanoyl-CoA (R04747, EC 2.3.1.16). Catalysed by acetyl-CoA acyltransferase: fadA, fadI.
Step 21: Hexanoyl-CoA => trans-Hex-2-enoyl-CoA. Hexanoyl-CoA + FAD <=> trans-Hex-2-enoyl-CoA + FADH2 (R04751, EC 1.3.99.-). Catalysed by acyl-CoA dehydrogenase: OLW01_07305.
Step 22: trans-Hex-2-enoyl-CoA <=> (S)-Hydroxyhexanoyl-CoA. (S)-Hydroxyhexanoyl-CoA <=> trans-Hex-2-enoyl-CoA + H2O (R04749, EC 4.2.1.17). Catalysed by 3-hydroxyacyl-CoA dehydrogenase / enoyl-CoA hydratase / 3-hydroxybutyryl-CoA epimerase: fadJ; 3-hydroxyacyl-CoA dehydrogenase / enoyl-CoA hydratase / 3-hydroxybutyryl-CoA epimerase / enoyl-CoA isomerase: fadB.
Step 23: (S)-Hydroxyhexanoyl-CoA <=> 3-Oxohexanoyl-CoA. (S)-Hydroxyhexanoyl-CoA + NAD+ <=> 3-Oxohexanoyl-CoA + NADH + H+ (R04748, EC 1.1.1.35). Catalysed by 3-hydroxyacyl-CoA dehydrogenase / enoyl-CoA hydratase / 3-hydroxybutyryl-CoA epimerase: fadJ; 3-hydroxyacyl-CoA dehydrogenase / enoyl-CoA hydratase / 3-hydroxybutyryl-CoA epimerase / enoyl-CoA isomerase: fadB.
Step 24: 3-Oxohexanoyl-CoA <=> Butanoyl-CoA + Acetyl-CoA. Acetyl-CoA + Butanoyl-CoA <=> CoA + 3-Oxohexanoyl-CoA (R01177, EC 2.3.1.16). Catalysed by acetyl-CoA acyltransferase: fadA, fadI.
Step 25: Butanoyl-CoA => Crotonoyl-CoA. Butanoyl-CoA + FAD <=> FADH2 + Crotonoyl-CoA (R01175, EC 1.3.99.-). Catalysed by acyl-CoA dehydrogenase: OLW01_07305.
Step 26: Crotonoyl-CoA <=> (S)-3-Hydroxybutanoyl-CoA. (S)-3-Hydroxybutanoyl-CoA <=> Crotonoyl-CoA + H2O (R03026, EC 4.2.1.17). Catalysed by 3-hydroxyacyl-CoA dehydrogenase / enoyl-CoA hydratase / 3-hydroxybutyryl-CoA epimerase: fadJ; 3-hydroxyacyl-CoA dehydrogenase / enoyl-CoA hydratase / 3-hydroxybutyryl-CoA epimerase / enoyl-CoA isomerase: fadB.
Step 27: (S)-3-Hydroxybutanoyl-CoA <=> Acetoacetyl-CoA. (S)-3-Hydroxybutanoyl-CoA + NAD+ <=> Acetoacetyl-CoA + NADH + H+ (R01975, EC 1.1.1.35). Catalysed by 3-hydroxyacyl-CoA dehydrogenase / enoyl-CoA hydratase / 3-hydroxybutyryl-CoA epimerase: fadJ; 3-hydroxyacyl-CoA dehydrogenase / enoyl-CoA hydratase / 3-hydroxybutyryl-CoA epimerase / enoyl-CoA isomerase: fadB.
Step 28: Acetoacetyl-CoA <=> Acetyl-CoA. 2 Acetyl-CoA <=> CoA + Acetoacetyl-CoA (R00238, EC 2.3.1.16). Catalysed by acetyl-CoA acyltransferase: fadA, fadI.

Further reactions
  Hexadecanoic acid <=> Palmitoyl-CoA. ATP + Hexadecanoic acid + CoA <=> AMP + Palmitoyl-CoA + Diphosphate (R01280, EC 6.2.1.3). Catalysed by long-chain-fatty-acid---CoA ligase: fadD (OLW01_05425).
  (S)-3-Hydroxybutanoyl-CoA <=> (R)-3-Hydroxybutanoyl-CoA (R03276, EC 5.1.2.3). Catalysed by 3-hydroxyacyl-CoA dehydrogenase / enoyl-CoA hydratase / 3-hydroxybutyryl-CoA epimerase: fadJ; 3-hydroxyacyl-CoA dehydrogenase / enoyl-CoA hydratase / 3-hydroxybutyryl-CoA epimerase / enoyl-CoA isomerase: fadB.
  cis,cis-3,6-Dodecadienoyl-CoA <=> trans,cis-Lauro-2,6-dienoyl-CoA (R04756, EC 5.3.3.8). Catalysed by 3-hydroxyacyl-CoA dehydrogenase / enoyl-CoA hydratase / 3-hydroxybutyryl-CoA epimerase / enoyl-CoA isomerase: fadB.
  Primary alcohol <=> Aldehyde. Primary alcohol + NAD+ <=> Aldehyde + NADH + H+ (R00623, EC 1.1.1.1). Catalysed by S-(hydroxymethyl)glutathione dehydrogenase / alcohol dehydrogenase: OLW01_12595.
  Oxidized rubredoxin => Reduced rubredoxin. 2 Reduced rubredoxin + NAD+ + H+ <=> 2 Oxidized rubredoxin + NADH (R02000, EC 1.18.1.3). Catalysed by 3-phenylpropionate/trans-cinnamate dioxygenase ferredoxin reductase component: OLW01_17130.

Modules complete in this genome
  beta-Oxidation, acyl-CoA synthesis (M00086)
  beta-Oxidation (M00087)
